Pathway: Peptidoglycan biosynthesis - Bacillus sp. Y1
KEGG pathway bacq00550
Organism: Bacillus sp. Y1 (Prokaryotes > Bacteria > Bacilli > Bacillus)
The steps and any description are KEGG's general ones. This genome's genes are matched to them by orthology.
Class: Metabolism > Glycan biosynthesis and metabolism

Reactions:
UDP-N-acetyl-alpha-D-glucosamine => UDP-N-acetyl-3-(1-carboxyvinyl)-D-glucosamine. Phosphoenolpyruvate + UDP-N-acetyl-alpha-D-glucosamine <=> UDP-N-acetyl-3-(1-carboxyvinyl)-D-glucosamine + Orthophosphate (R00660, EC 2.5.1.7). Catalysed by UDP-N-acetylglucosamine 1-carboxyvinyltransferase: murA (DOE78_23605), DOE78_23815.
UDP-N-acetyl-3-(1-carboxyvinyl)-D-glucosamine => UDP-N-acetylmuramate. UDP-N-acetylmuramate + NAD+ <=> UDP-N-acetyl-3-(1-carboxyvinyl)-D-glucosamine + NADH + H+ (R03191, EC 1.3.1.98). Catalysed by UDP-N-acetylmuramate dehydrogenase: DOE78_07725.
UDP-N-acetylmuramate => UDP-N-acetylmuramoyl-L-alanine. ATP + UDP-N-acetylmuramate + L-Alanine <=> ADP + Orthophosphate + UDP-N-acetylmuramoyl-L-alanine (R03193, EC 6.3.2.8). Catalysed by UDP-N-acetylmuramate--alanine ligase: DOE78_19235.
UDP-N-acetylmuramoyl-L-alanine => UDP-N-acetylmuramoyl-L-alanyl-D-glutamate. ATP + UDP-N-acetylmuramoyl-L-alanine + D-Glutamate <=> ADP + Orthophosphate + UDP-N-acetylmuramoyl-L-alanyl-D-glutamate (R02783, EC 6.3.2.9). Catalysed by UDP-N-acetylmuramoylalanine--D-glutamate ligase: DOE78_07710.
UDP-N-acetylmuramoyl-L-alanyl-gamma-D-glutamyl-L-lysine + D-Alanyl-D-alanine => UDPMurNAc(oyl-L-Ala-D-gamma-Glu-L-Lys-D-Ala-D-Ala). ATP + UDP-N-acetylmuramoyl-L-alanyl-gamma-D-glutamyl-L-lysine + D-Alanyl-D-alanine <=> ADP + Orthophosphate + UDPMurNAc(oyl-L-Ala-D-gamma-Glu-L-Lys-D-Ala-D-Ala) (R04573, EC 6.3.2.10). Catalysed by UDP-N-acetylmuramoyl-tripeptide--D-alanyl-D-alanine ligase: DOE78_01280, DOE78_03860.
UDPMurNAc(oyl-L-Ala-D-gamma-Glu-L-Lys-D-Ala-D-Ala) + di-trans,poly-cis-Undecaprenyl phosphate => MurAc(oyl-L-Ala-D-gamma-Glu-L-Lys-D-Ala-D-Ala)-diphospho-undecaprenol. UDPMurNAc(oyl-L-Ala-D-gamma-Glu-L-Lys-D-Ala-D-Ala) + di-trans,poly-cis-Undecaprenyl phosphate <=> UMP + MurAc(oyl-L-Ala-D-gamma-Glu-L-Lys-D-Ala-D-Ala)-diphospho-undecaprenol (R05629, EC 2.7.8.13). Catalysed by phospho-N-acetylmuramoyl-pentapeptide-transferase: DOE78_07705.
MurAc(oyl-L-Ala-D-gamma-Glu-L-Lys-D-Ala-D-Ala)-diphospho-undecaprenol => Undecaprenyl-diphospho-N-acetylmuramoyl-(N-acetylglucosamine)-L-alanyl-gamma-D-glutamyl-L-lysyl-D-alanyl-D-alanine. MurAc(oyl-L-Ala-D-gamma-Glu-L-Lys-D-Ala-D-Ala)-diphospho-undecaprenol + UDP-N-acetyl-alpha-D-glucosamine <=> Undecaprenyl-diphospho-N-acetylmuramoyl-(N-acetylglucosamine)-L-alanyl-gamma-D-glutamyl-L-lysyl-D-alanyl-D-alanine + UDP (R05662, EC 2.4.1.227). Catalysed by UDP-N-acetylglucosamine--N-acetylmuramyl-(pentapeptide) pyrophosphoryl-undecaprenol N-acetylglucosamine transferase: murG (DOE78_07720).
UDP-N-acetylmuramoyl-L-alanyl-D-glutamate => UDP-N-acetylmuramoyl-L-alanyl-gamma-D-glutamyl-meso-2,6-diaminopimelate. ATP + UDP-N-acetylmuramoyl-L-alanyl-D-glutamate + meso-2,6-Diaminoheptanedioate <=> ADP + Orthophosphate + UDP-N-acetylmuramoyl-L-alanyl-gamma-D-glutamyl-meso-2,6-diaminopimelate (R02788, EC 6.3.2.13). Catalysed by UDP-N-acetylmuramoyl-L-alanyl-D-glutamate--2,6-diaminopimelate ligase: DOE78_07700.
UDP-N-acetylmuramoyl-L-alanyl-gamma-D-glutamyl-meso-2,6-diaminopimelate + D-Alanyl-D-alanine => UDP-N-acetylmuramoyl-L-alanyl-D-glutamyl-6-carboxy-L-lysyl-D-alanyl-D-alanine. ATP + UDP-N-acetylmuramoyl-L-alanyl-gamma-D-glutamyl-meso-2,6-diaminopimelate + D-Alanyl-D-alanine <=> ADP + Orthophosphate + UDP-N-acetylmuramoyl-L-alanyl-D-glutamyl-6-carboxy-L-lysyl-D-alanyl-D-alanine (R04617, EC 6.3.2.10). Catalysed by UDP-N-acetylmuramoyl-tripeptide--D-alanyl-D-alanine ligase: DOE78_01280, DOE78_03860.
UDP-N-acetylmuramoyl-L-alanyl-D-glutamyl-6-carboxy-L-lysyl-D-alanyl-D-alanine + di-trans,poly-cis-Undecaprenyl phosphate => Undecaprenyl-diphospho-N-acetylmuramoyl-L-alanyl-D-glutamyl-meso-2,6-diaminopimeloyl-D-alanyl-D-alanine. UDP-N-acetylmuramoyl-L-alanyl-D-glutamyl-6-carboxy-L-lysyl-D-alanyl-D-alanine + di-trans,poly-cis-Undecaprenyl phosphate <=> UMP + Undecaprenyl-diphospho-N-acetylmuramoyl-L-alanyl-D-glutamyl-meso-2,6-diaminopimeloyl-D-alanyl-D-alanine (R05630, EC 2.7.8.13). Catalysed by phospho-N-acetylmuramoyl-pentapeptide-transferase: DOE78_07705.
Undecaprenyl-diphospho-N-acetylmuramoyl-L-alanyl-D-glutamyl-meso-2,6-diaminopimeloyl-D-alanyl-D-alanine => Undecaprenyl-diphospho-N-acetylmuramoyl-(N-acetylglucosamine)-L-alanyl-D-glutamyl-meso-2,6-diaminopimeloyl-D-alanyl-D-alanine. Undecaprenyl-diphospho-N-acetylmuramoyl-L-alanyl-D-glutamyl-meso-2,6-diaminopimeloyl-D-alanyl-D-alanine + UDP-N-acetyl-alpha-D-glucosamine <=> Undecaprenyl-diphospho-N-acetylmuramoyl-(N-acetylglucosamine)-L-alanyl-D-glutamyl-meso-2,6-diaminopimeloyl-D-alanyl-D-alanine + UDP (R05032, EC 2.4.1.227). Catalysed by UDP-N-acetylglucosamine--N-acetylmuramyl-(pentapeptide) pyrophosphoryl-undecaprenol N-acetylglucosamine transferase: murG.
UDP-N-acetyl-3-(1-carboxyvinyl)-D-glucosamine => UDP-N-acetylmuramate. UDP-N-acetylmuramate + NADP+ <=> UDP-N-acetyl-3-(1-carboxyvinyl)-D-glucosamine + NADPH + H+ (R03192, EC 1.3.1.98). Catalysed by UDP-N-acetylmuramate dehydrogenase: DOE78_07725.
D-Alanine <=> D-Alanyl-D-alanine. ATP + 2 D-Alanine <=> ADP + Orthophosphate + D-Alanyl-D-alanine (R01150, EC 6.3.2.4). Catalysed by D-alanine-D-alanine ligase: DOE78_01275.
di-trans,poly-cis-Undecaprenol => di-trans,poly-cis-Undecaprenyl phosphate. ATP + di-trans,poly-cis-Undecaprenol <=> ADP + di-trans,poly-cis-Undecaprenyl phosphate (R05626, EC 2.7.1.66). Catalysed by undecaprenol kinase: DOE78_17400.
trans,trans-Farnesyl diphosphate => di-trans,poly-cis-Undecaprenyl diphosphate. trans,trans-Farnesyl diphosphate + 8 Isopentenyl diphosphate <=> di-trans,poly-cis-Undecaprenyl diphosphate + 8 Diphosphate (R06447, EC 2.5.1.31). Catalysed by undecaprenyl diphosphate synthase: DOE78_08340.
di-trans,poly-cis-Undecaprenyl diphosphate => di-trans,poly-cis-Undecaprenyl phosphate. di-trans,poly-cis-Undecaprenyl diphosphate + H2O <=> di-trans,poly-cis-Undecaprenyl phosphate + Orthophosphate (R05627, EC 3.6.1.27). Catalysed by undecaprenyl-diphosphatase: DOE78_15250, DOE78_20920, DOE78_22315; undecaprenyl-diphosphatase: DOE78_21665.

Other genes on the map:
DOE78_11185: penicillin-binding protein [K05366; EC 2.4.99.28, 3.4.16.4]
DOE78_15890: penicillin-binding protein [K05366; EC 2.4.99.28, 3.4.16.4]
DOE78_10640: penicillin-binding protein [K12555; EC 2.4.99.28, 3.4.16.4]
DOE78_18555: penicillin-binding protein [K12555; EC 2.4.99.28, 3.4.16.4]
DOE78_20830: penicillin-binding protein [K18770; EC 2.4.99.28, 3.4.16.4]
DOE78_23925: monofunctional biosynthetic peptidoglycan transglycosylase [K21464; EC 2.4.99.28, 3.4.16.4]
DOE78_07460: cell division protein FtsW [K03588; EC 2.4.99.28]
DOE78_07715: stage V sporulation protein E [K03588; EC 2.4.99.28]
DOE78_01190: rod shape-determining protein RodA [K05837; EC 2.4.99.28]
DOE78_21255: rod shape-determining protein RodA [K05837; EC 2.4.99.28]
DOE78_07690: penicillin-binding protein [K08724]
DOE78_07695: stage V sporulation protein D [K08384]
DOE78_02980: penicillin-binding protein [K21465]
DOE78_12540: penicillin-binding protein 2 [K21465]
DOE78_17225: penicillin-binding protein [K21465]
DOE78_20715: penicillin-binding protein [K21466]
DOE78_00080: D-alanyl-D-alanine carboxypeptidase [K07258; EC 3.4.16.4]
DOE78_01270: D-alanyl-D-alanine carboxypeptidase [K07258; EC 3.4.16.4]
DOE78_14535: D-alanyl-D-alanine carboxypeptidase [K07258; EC 3.4.16.4]
DOE78_16350: D-alanyl-D-alanine carboxypeptidase [K07258; EC 3.4.16.4]
DOE78_16430: D-alanyl-D-alanine carboxypeptidase [K07258; EC 3.4.16.4]
dacB (DOE78_14370): D-alanyl-D-alanine carboxypeptidase/D-alanyl-D-alanine-endopeptidase [K07259; EC 3.4.16.4, 3.4.21.-]
DOE78_15345: D-alanyl-D-alanine carboxypeptidase family protein [K07260; EC 3.4.17.14]
DOE78_19165: peptidoglycan glycosyltransferase [K03693]
